Pathway: Peroxisome - Parvularcula bermudensis
KEGG pathway pbr04146
Organism: Parvularcula bermudensis (Prokaryotes > Bacteria > Alphaproteobacteria > Parvularcula)
Genes are placed on KEGG's reference pathway by orthology. The organism may not use every step.
Only part of this genome's gene assignments is listed here.
Class: Cellular Processes > Transport and catabolism

## Genes
* PB2503_11134: isocitrate dehydrogenase [K00031; EC 1.1.1.42]
* PB2503_05037: acyl-CoA synthase [K01897; EC 6.2.1.3]
* PB2503_03922: MutT/nudix family protein [K03426; EC 3.6.1.22]
* PB2503_06547: manganese superoxide dismutase Mn-SOD [K04564; EC 1.15.1.1]
* PB2503_10229: superoxide dismutase, Cu-Zn [K04565; EC 1.15.1.1]
